Organism: Eutrema salsugineum
Source: PlantRegMap
Method: promoter scan with the factor's binding motif, no further support

Genes with the motif in their promoter (581):
Thhalv10000026m.g, Thhalv10000058m.g, Thhalv10000069m.g, Thhalv10000139m.g, Thhalv10000170m.g, Thhalv10000192m.g, Thhalv10000239m.g, Thhalv10000255m.g, Thhalv10000293m.g, Thhalv10000307m.g, Thhalv10000378m.g, Thhalv10000445m.g, Thhalv10000462m.g, Thhalv10000488m.g, Thhalv10000659m.g, Thhalv10000713m.g, Thhalv10000732m.g, Thhalv10000788m.g, Thhalv10000837m.g, Thhalv10000844m.g, Thhalv10000913m.g, Thhalv10000939m.g, Thhalv10000958m.g, Thhalv10001002m.g, Thhalv10001041m.g,
Thhalv10001097m.g, Thhalv10001160m.g, Thhalv10001175m.g, Thhalv10001200m.g, Thhalv10001221m.g, Thhalv10001243m.g, Thhalv10001388m.g, Thhalv10001451m.g, Thhalv10001558m.g, Thhalv10001574m.g, Thhalv10001592m.g, Thhalv10001636m.g, Thhalv10001638m.g, Thhalv10001699m.g, Thhalv10001753m.g, Thhalv10001763m.g, Thhalv10001776m.g, Thhalv10001796m.g, Thhalv10001937m.g, Thhalv10001955m.g, Thhalv10001991m.g, Thhalv10002020m.g, Thhalv10002058m.g, Thhalv10002085m.g, Thhalv10002126m.g,
Thhalv10002184m.g, Thhalv10002196m.g, Thhalv10002259m.g, Thhalv10002272m.g, Thhalv10002299m.g, Thhalv10002329m.g, Thhalv10002364m.g, Thhalv10002618m.g, Thhalv10002627m.g, Thhalv10002630m.g, Thhalv10002663m.g, Thhalv10002950m.g, Thhalv10002989m.g, Thhalv10003044m.g, Thhalv10003053m.g, Thhalv10003078m.g, Thhalv10003079m.g, Thhalv10003118m.g, Thhalv10003205m.g, Thhalv10003209m.g, Thhalv10003274m.g, Thhalv10003313m.g, Thhalv10003348m.g, Thhalv10003375m.g, Thhalv10003553m.g,
Thhalv10003574m.g, Thhalv10003597m.g, Thhalv10003603m.g, Thhalv10003616m.g, Thhalv10003628m.g, Thhalv10003736m.g, Thhalv10003762m.g, Thhalv10003827m.g, Thhalv10003829m.g, Thhalv10003873m.g, Thhalv10003940m.g, Thhalv10004031m.g, Thhalv10004041m.g, Thhalv10004059m.g, Thhalv10004125m.g, Thhalv10004130m.g, Thhalv10004191m.g, Thhalv10004472m.g, Thhalv10004503m.g, Thhalv10004506m.g, Thhalv10004562m.g, Thhalv10004626m.g, Thhalv10004667m.g, Thhalv10004707m.g, Thhalv10004769m.g,
Thhalv10004847m.g, Thhalv10004900m.g, Thhalv10005006m.g, Thhalv10005106m.g, Thhalv10005107m.g, Thhalv10005160m.g, Thhalv10005226m.g, Thhalv10005229m.g, Thhalv10005259m.g, Thhalv10005266m.g, Thhalv10005346m.g, Thhalv10005348m.g, Thhalv10005351m.g, Thhalv10005358m.g, Thhalv10005388m.g, Thhalv10005411m.g, Thhalv10005632m.g, Thhalv10005664m.g, Thhalv10005766m.g, Thhalv10005890m.g, Thhalv10005936m.g, Thhalv10005971m.g, Thhalv10006127m.g, Thhalv10006201m.g, Thhalv10006310m.g,
Thhalv10006363m.g, Thhalv10006389m.g, Thhalv10006519m.g, Thhalv10006524m.g, Thhalv10006564m.g, Thhalv10006664m.g, Thhalv10006697m.g, Thhalv10006801m.g, Thhalv10006834m.g, Thhalv10006876m.g, Thhalv10006943m.g, Thhalv10006945m.g, Thhalv10007104m.g, Thhalv10007209m.g, Thhalv10007298m.g, Thhalv10007302m.g, Thhalv10007304m.g, Thhalv10007319m.g, Thhalv10007353m.g, Thhalv10007402m.g, Thhalv10007403m.g, Thhalv10007456m.g, Thhalv10007518m.g, Thhalv10007558m.g, Thhalv10007611m.g,
Thhalv10007630m.g, Thhalv10007684m.g, Thhalv10007763m.g, Thhalv10007790m.g, Thhalv10007806m.g, Thhalv10007816m.g, Thhalv10007848m.g, Thhalv10007929m.g, Thhalv10007985m.g, Thhalv10008037m.g, Thhalv10008129m.g, Thhalv10008195m.g, Thhalv10008207m.g, Thhalv10008249m.g, Thhalv10008345m.g, Thhalv10008396m.g, Thhalv10008429m.g, Thhalv10008445m.g, Thhalv10008691m.g, Thhalv10008706m.g, Thhalv10008762m.g, Thhalv10008869m.g, Thhalv10008955m.g, Thhalv10008956m.g, Thhalv10008984m.g,
Thhalv10008986m.g, Thhalv10009125m.g, Thhalv10009168m.g, Thhalv10009238m.g, Thhalv10009258m.g, Thhalv10009262m.g, Thhalv10009324m.g, Thhalv10009423m.g, Thhalv10009476m.g, Thhalv10009552m.g, Thhalv10009723m.g, Thhalv10009745m.g, Thhalv10009766m.g, Thhalv10009856m.g, Thhalv10009859m.g, Thhalv10009928m.g, Thhalv10010133m.g, Thhalv10010199m.g, Thhalv10010225m.g, Thhalv10010272m.g, Thhalv10010274m.g, Thhalv10010466m.g, Thhalv10010500m.g, Thhalv10010553m.g, Thhalv10010571m.g,
Thhalv10010610m.g, Thhalv10010665m.g, Thhalv10010667m.g, Thhalv10010698m.g, Thhalv10010699m.g, Thhalv10010724m.g, Thhalv10010726m.g, Thhalv10010831m.g, Thhalv10010892m.g, Thhalv10010894m.g, Thhalv10011042m.g, Thhalv10011062m.g, Thhalv10011097m.g, Thhalv10011194m.g, Thhalv10011263m.g, Thhalv10011264m.g, Thhalv10011275m.g, Thhalv10011390m.g, Thhalv10011402m.g, Thhalv10011410m.g, Thhalv10011424m.g, Thhalv10011485m.g, Thhalv10011495m.g, Thhalv10011650m.g, Thhalv10011723m.g,
Thhalv10011734m.g, Thhalv10011827m.g, Thhalv10011828m.g, Thhalv10011942m.g, Thhalv10011949m.g, Thhalv10011969m.g, Thhalv10011991m.g, Thhalv10012024m.g, Thhalv10012136m.g, Thhalv10012172m.g, Thhalv10012230m.g, Thhalv10012248m.g, Thhalv10012342m.g, Thhalv10012430m.g, Thhalv10012458m.g, Thhalv10012474m.g, Thhalv10012597m.g, Thhalv10012711m.g, Thhalv10012759m.g, Thhalv10012769m.g, Thhalv10012776m.g, Thhalv10013078m.g, Thhalv10013111m.g, Thhalv10013280m.g, Thhalv10013294m.g,
Thhalv10013322m.g, Thhalv10013355m.g, Thhalv10013429m.g, Thhalv10013482m.g, Thhalv10013507m.g, Thhalv10013579m.g, Thhalv10013652m.g, Thhalv10013803m.g, Thhalv10013812m.g, Thhalv10013831m.g, Thhalv10013866m.g, Thhalv10013878m.g, Thhalv10013907m.g, Thhalv10014026m.g, Thhalv10014042m.g, Thhalv10014180m.g, Thhalv10014255m.g, Thhalv10014276m.g, Thhalv10014317m.g, Thhalv10014330m.g, Thhalv10014491m.g, Thhalv10014609m.g, Thhalv10014694m.g, Thhalv10014739m.g, Thhalv10014811m.g,
Thhalv10014901m.g, Thhalv10014920m.g, Thhalv10014970m.g, Thhalv10015080m.g, Thhalv10015305m.g, Thhalv10015355m.g, Thhalv10015419m.g, Thhalv10015424m.g, Thhalv10015438m.g, Thhalv10015469m.g, Thhalv10015497m.g, Thhalv10015517m.g, Thhalv10015539m.g, Thhalv10015563m.g, Thhalv10015629m.g, Thhalv10015631m.g, Thhalv10015632m.g, Thhalv10015633m.g, Thhalv10015703m.g, Thhalv10015714m.g, Thhalv10015733m.g, Thhalv10015791m.g, Thhalv10015827m.g, Thhalv10015828m.g, Thhalv10015860m.g,
Thhalv10015913m.g, Thhalv10015914m.g, Thhalv10015976m.g, Thhalv10016008m.g, Thhalv10016045m.g, Thhalv10016215m.g, Thhalv10016449m.g, Thhalv10016475m.g, Thhalv10016556m.g, Thhalv10016568m.g, Thhalv10016918m.g, Thhalv10017132m.g, Thhalv10017163m.g, Thhalv10017182m.g, Thhalv10017251m.g, Thhalv10017260m.g, Thhalv10017265m.g, Thhalv10017316m.g, Thhalv10017363m.g, Thhalv10017515m.g, Thhalv10017598m.g, Thhalv10017637m.g, Thhalv10017699m.g, Thhalv10017708m.g, Thhalv10017792m.g,
Thhalv10017808m.g, Thhalv10017817m.g, Thhalv10017880m.g, Thhalv10018118m.g, Thhalv10018165m.g, Thhalv10018220m.g, Thhalv10018223m.g, Thhalv10018249m.g, Thhalv10018321m.g, Thhalv10018341m.g, Thhalv10018443m.g, Thhalv10018518m.g, Thhalv10018519m.g, Thhalv10018615m.g, Thhalv10018647m.g, Thhalv10018648m.g, Thhalv10018670m.g, Thhalv10018720m.g, Thhalv10018801m.g, Thhalv10018862m.g, Thhalv10018970m.g, Thhalv10019083m.g, Thhalv10019145m.g, Thhalv10019226m.g, Thhalv10019378m.g,
Thhalv10019405m.g, Thhalv10019426m.g, Thhalv10019442m.g, Thhalv10019466m.g, Thhalv10019496m.g, Thhalv10019510m.g, Thhalv10019575m.g, Thhalv10019621m.g, Thhalv10019678m.g, Thhalv10019692m.g, Thhalv10019705m.g, Thhalv10019713m.g, Thhalv10019753m.g, Thhalv10019755m.g, Thhalv10019764m.g, Thhalv10019817m.g, Thhalv10019836m.g, Thhalv10019900m.g, Thhalv10019937m.g, Thhalv10019940m.g, Thhalv10019985m.g, Thhalv10020005m.g, Thhalv10020006m.g, Thhalv10020015m.g, Thhalv10020027m.g,
Thhalv10020089m.g, Thhalv10020157m.g, Thhalv10020204m.g, Thhalv10020217m.g, Thhalv10020218m.g, Thhalv10020219m.g, Thhalv10020279m.g, Thhalv10020327m.g, Thhalv10020343m.g, Thhalv10020399m.g, Thhalv10020476m.g, Thhalv10020481m.g, Thhalv10020678m.g, Thhalv10020729m.g, Thhalv10020745m.g, Thhalv10020762m.g, Thhalv10020763m.g, Thhalv10020772m.g, Thhalv10020824m.g, Thhalv10020900m.g, Thhalv10020905m.g, Thhalv10020922m.g, Thhalv10021008m.g, Thhalv10021014m.g, Thhalv10021025m.g,
Thhalv10021026m.g, Thhalv10021099m.g, Thhalv10021139m.g, Thhalv10021194m.g, Thhalv10021355m.g, Thhalv10021373m.g, Thhalv10021376m.g, Thhalv10021380m.g, Thhalv10021392m.g, Thhalv10021396m.g, Thhalv10021428m.g, Thhalv10021475m.g, Thhalv10021518m.g, Thhalv10021593m.g, Thhalv10021697m.g, Thhalv10021714m.g, Thhalv10021812m.g, Thhalv10021834m.g, Thhalv10021864m.g, Thhalv10021926m.g, Thhalv10021935m.g, Thhalv10021990m.g, Thhalv10021998m.g, Thhalv10022076m.g, Thhalv10022090m.g,
Thhalv10022125m.g, Thhalv10022179m.g, Thhalv10022199m.g, Thhalv10022216m.g, Thhalv10022301m.g, Thhalv10022319m.g, Thhalv10022519m.g, Thhalv10022606m.g, Thhalv10022627m.g, Thhalv10022628m.g, Thhalv10022648m.g, Thhalv10022662m.g, Thhalv10022683m.g, Thhalv10022725m.g, Thhalv10022728m.g, Thhalv10022749m.g, Thhalv10022771m.g, Thhalv10022825m.g, Thhalv10022891m.g, Thhalv10022899m.g, Thhalv10022948m.g, Thhalv10022977m.g, Thhalv10023144m.g, Thhalv10023162m.g, Thhalv10023235m.g,
Thhalv10023290m.g, Thhalv10023333m.g, Thhalv10023374m.g, Thhalv10023376m.g, Thhalv10023449m.g, Thhalv10023467m.g, Thhalv10023500m.g, Thhalv10023600m.g, Thhalv10023622m.g, Thhalv10023722m.g, Thhalv10023770m.g, Thhalv10023876m.g, Thhalv10024077m.g, Thhalv10024089m.g, Thhalv10024098m.g, Thhalv10024111m.g, Thhalv10024314m.g, Thhalv10024343m.g, Thhalv10024349m.g, Thhalv10024430m.g, Thhalv10024667m.g, Thhalv10024674m.g, Thhalv10024728m.g, Thhalv10024764m.g, Thhalv10024782m.g,
Thhalv10024783m.g, Thhalv10024784m.g, Thhalv10024861m.g, Thhalv10024865m.g, Thhalv10024901m.g, Thhalv10024938m.g, Thhalv10024949m.g, Thhalv10025004m.g, Thhalv10025073m.g, Thhalv10025183m.g, Thhalv10025402m.g, Thhalv10025482m.g, Thhalv10025597m.g, Thhalv10025600m.g, Thhalv10025645m.g, Thhalv10025671m.g, Thhalv10025714m.g, Thhalv10025783m.g, Thhalv10025797m.g, Thhalv10025830m.g, Thhalv10025844m.g, Thhalv10025875m.g, Thhalv10026007m.g, Thhalv10026064m.g, Thhalv10026127m.g,
Thhalv10026162m.g, Thhalv10026222m.g, Thhalv10026415m.g, Thhalv10026553m.g, Thhalv10026611m.g, Thhalv10026613m.g, Thhalv10026664m.g, Thhalv10026783m.g, Thhalv10026786m.g, Thhalv10026827m.g, Thhalv10026841m.g, Thhalv10026901m.g, Thhalv10026946m.g, Thhalv10027026m.g, Thhalv10027042m.g, Thhalv10027049m.g, Thhalv10027063m.g, Thhalv10027064m.g, Thhalv10027074m.g, Thhalv10027078m.g, Thhalv10027113m.g, Thhalv10027161m.g, Thhalv10027163m.g, Thhalv10027213m.g, Thhalv10027220m.g,
Thhalv10027225m.g, Thhalv10027228m.g, Thhalv10027231m.g, Thhalv10027260m.g, Thhalv10027273m.g, Thhalv10027281m.g, Thhalv10027286m.g, Thhalv10027368m.g, Thhalv10027393m.g, Thhalv10027409m.g, Thhalv10027424m.g, Thhalv10027439m.g, Thhalv10027470m.g, Thhalv10027658m.g, Thhalv10027731m.g, Thhalv10027740m.g, Thhalv10027790m.g, Thhalv10027826m.g, Thhalv10027832m.g, Thhalv10027851m.g, Thhalv10027895m.g, Thhalv10027906m.g, Thhalv10027931m.g, Thhalv10027946m.g, Thhalv10027968m.g,
Thhalv10028094m.g, Thhalv10028156m.g, Thhalv10028157m.g, Thhalv10028169m.g, Thhalv10028179m.g, Thhalv10028215m.g, Thhalv10028217m.g, Thhalv10028277m.g, Thhalv10028321m.g, Thhalv10028334m.g, Thhalv10028396m.g, Thhalv10028533m.g, Thhalv10028544m.g, Thhalv10028588m.g, Thhalv10028622m.g, Thhalv10028626m.g, Thhalv10028681m.g, Thhalv10028814m.g, Thhalv10028920m.g, Thhalv10028984m.g, Thhalv10029020m.g, Thhalv10029057m.g, Thhalv10029099m.g, Thhalv10029141m.g, Thhalv10029164m.g,
Thhalv10029181m.g, Thhalv10029319m.g, Thhalv10029446m.g, Thhalv10029471m.g, Thhalv10029507m.g, Thhalv10029524m.g

Regulon: Thhalv10028098m.g targets
